Xanthomonas citri pv. citri LH276
=================================

Carbohydrate-active enzymes of this genome, by CAZy family (locus or protein name [GenBank protein]).
Taxonomy ID: 434928
Lineage: cellular organisms; Bacteria; Pseudomonadati; Pseudomonadota; Gammaproteobacteria; Lysobacterales; Lysobacteraceae; Xanthomonas; Xanthomonas citri group; Xanthomonas citri
Glycoside Hydrolases (GH) in 103 proteins; GlycosylTransferases (GT) in 53 proteins; Polysaccharide Lyases (PL) in 4 proteins; Carbohydrate Esterases (CE) in 7 proteins; Carbohydrate-Binding Modules (CBM) in 16 proteins

GH1
  BI316_21385 [APR21684.1]
GH2
  BI316_17840 [APR21107.1]
  BI316_19120 [APR21315.1]
  BI316_08350 [APR19542.1]
  BI316_00625 [APR18288.1]
GH3
  BI316_10950 [APR19975.1]
  BI316_09080 [APR19670.1]
  BI316_08480 [APR19566.1]
  BI316_17845 [APR21108.1]
  BI316_22030 [APR21789.1]
  BI316_00535 [APR18273.1]
GH4
  BI316_17870 [APR21112.1]
GH5
  BI316_03220 [APR18697.1]
  BI316_01455 [APR18425.1]
  BI316_10975 [APR19979.1]
  BI316_01440 [APR18423.1]
  BI316_01450 [APR18424.1]
GH5+CBM2
  BI316_04650 [APR18926.1]
GH8
  BI316_20190 [APR21496.1]
GH9
  BI316_14915 [APR20619.1]
GH10
  BI316_00620 [APR18287.1]
  BI316_00645 [APR18291.1]
GH13
  BI316_20050 [APR21475.1]
  BI316_03655 [APR18770.1]
  BI316_02165 [APR18532.1]
  BI316_15355 [APR20691.1]
  BI316_05655 [APR19099.1]
  BI316_02170 [APR18533.1]
  BI316_15315 [APR20685.1]
GH15
  BI316_23050 [APR21952.1]
  BI316_07645 [APR19428.1]
  BI316_18555 [APR21229.1]
GH16
  BI316_08220 [APR19519.1]
GH18
  BI316_17830 [APR22399.1]
GH19
  BI316_15630 [APR20733.1]
  BI316_03855 [APR18803.1]
GH23
  BI316_20440 [APR21536.1]
  BI316_14575 [APR22330.1]
GH23+CBM50
  BI316_07160 [APR19351.1]
  BI316_16035 [APR22357.1]
GH24
  BI316_07055 [APR19337.1]
GH28
  BI316_04910 [APR18971.1]
  BI316_14125 [APR20489.1]
GH29
  BI316_17825 [APR21106.1]
GH29+CBMnc+CBMnc
  BI316_08340 [APR19540.1]
GH30
  BI316_07640 [APR22169.1]
GH31
  BI316_10845 [APR22244.1]
GH33
  BI316_17910 [APR21119.1]
GH35
  BI316_15020 [APR22341.1]
  BI316_17855 [APR21109.1]
  BI316_17885 [APR21115.1]
  BI316_10840 [APR22243.1]
GH37
  BI316_04595 (TreA) [APR18920.1]
GH39
  BI316_22905 [APR21929.1]
GH43
  BI316_14980 [APR20631.1]
  BI316_00665 [APR18295.1]
GH43+CBM91
  BI316_02225 [APR18539.1]
  BI316_00530 [APR18272.1]
  BI316_00255 [APR18229.1]
GH51
  BI316_08225 [APR19520.1]
GH53
  BI316_04435 [APR18896.1]
  BI316_08355 [APR19543.1]
GH67
  BI316_00515 [APR18269.1]
GH73
  BI316_23680 [APR22585.1]
  BI316_11980 [APR20149.1]
GH74
  BI316_10830 [APR19958.1]
GH77
  BI316_03650 [APR18769.1]
GH84
  BI316_22330 [APR21839.1]
GH89
  BI316_05155 [APR19015.1]
GH92
  BI316_07660 [APR19431.1]
  BI316_19930 [APR21453.1]
  BI316_17880 [APR21114.1]
  BI316_01190 [APR18377.1]
GH94
  BI316_00335 [APR18241.1]
GH95
  BI316_10850 [APR19959.1]
GH97
  BI316_19125 [APR21316.1]
  BI316_15330 [APR20688.1]
GH98+CBM35
  BI316_05775 [APR19120.1]
GH103
  BI316_24525 [APR22743.1]
  BI316_18640 [APR21241.1]
  BI316_00870 [APR18326.1]
  BI316_04915 [APR18972.1]
GH108
  BI316_09935 [APR19816.1]
GH113
  BI316_20225 [APR21500.1]
GH115
  BI316_00330 [APR18240.1]
GH121
  BI316_14985 [APR22339.1]
GH125
  BI316_17875 [APR21113.1]
GH144
  BI316_13800 [APR20434.1]
GH146
  BI316_14965 [APR20628.1]
GH186
  BI316_00805 [APR22020.1]
GHnc
  BI316_03585 [APR18758.1]
  BI316_15430 [APR20703.1]
  BI316_24825 [APR22794.1]
  BI316_24845 [APR22848.1]
  BI316_13495 [APR22305.1]
  BI316_07395 [APR19387.1]
  BI316_04920 [APR18973.1]
GT1
  BI316_22295 [APR21833.1]
  BI316_15165 [APR20659.1]
GT2
  BI316_10425 [APR19890.1]
  BI316_22235 [APR21824.1]
  BI316_21225 [APR21662.1]
  BI316_12760 [APR20268.1]
  BI316_07335 (fragment) [APR22162.1]
  BI316_15175 [APR20661.1]
  BI316_04685 [APR18931.1]
  BI316_23080 [APR21958.1]
  BI316_20245 [APR21503.1]
  BI316_17700 [APR21084.1]
  BI316_20235 [APR21502.1]
  BI316_21660 [APR21726.1]
  BI316_20200 [APR22449.1]
  BI316_11065 [APR19993.1]
GT2+GT2
  BI316_20635 [APR21568.1]
  BI316_11875 [APR20128.1]
GT2+GTnc
  BI316_18020 [APR22403.1]
GT4
  BI316_01550 [APR18441.1]
  BI316_01525 [APR18436.1]
  BI316_10465 [APR19896.1]
  BI316_15230 [APR20671.1]
  BI316_01520 [APR18435.1]
  BI316_21375 [APR21682.1]
  BI316_10460 [APR22234.1]
  BI316_06920 [APR19315.1]
  BI316_20630 [APR22461.1]
  BI316_19920 [APR21451.1]
GT5
  BI316_03635 [APR18766.1]
GT9
  BI316_07200 [APR19358.1]
GT19
  BI316_08875 [APR22197.1]
GT20
  BI316_18560 [APR21230.1]
GT25
  BI316_02515 [APR18584.1]
GT26
  BI316_15205 [APR22345.1]
  BI316_01545 (fragment) [APR18440.1]
GT28
  BI316_05550 [APR19081.1]
GT30
  BI316_19900 [APR21448.1]
GT32
  BI316_14890 [APR20615.1]
GT41
  BI316_06425 [APR19231.1]
GT51
  BI316_18015 [APR21138.1]
  BI316_19505 [APR21382.1]
  BI316_17705 [APR21085.1]
  BI316_07490 [APR19400.1]
GT70
  BI316_15215 [APR20668.1]
GT94
  BI316_15225 [APR20670.1]
GT119
  BI316_05545 [APR19080.1]
  BI316_04905 [APR18970.1]
GT121
  BI316_21665 [APR21727.1]
  BI316_19915 [APR21450.1]
GTnc
  BI316_20275 [APR21509.1]
  BI316_05275 [APR19036.1]
PL1
  BI316_17350 [APR21028.1]
  BI316_14115 (fragment) [APR20488.1]
  BI316_20445 [APR21537.1]
PL3
  BI316_17020 [APR20969.1]
CE4
  BI316_02960 [APR18657.1]
CE4+GH153
  BI316_11070 [APR19994.1]
CE9
  BI316_05185 [APR19020.1]
CE11
  BI316_05580 [APR19087.1]
CE12
  BI316_02255 [APR22058.1]
CE20
  BI316_10835 [APR22242.1]
  BI316_00520 [APR18270.1]
CBM48+GH13
  BI316_18805 [APR21265.1]
  BI316_02175 [APR18534.1]
  BI316_03645 [APR18768.1]
  BI316_03640 [APR18767.1]
  BI316_03665 [APR18772.1]
CBM50
  BI316_10610 [APR19920.1]
  BI316_21690 [APR21732.1]
  BI316_21905 [APR21769.1]